# Cell cycle organisation > cell cycle control > regulation > transcription factor (DEL)

Organism: Zea mays
Source: MapMan bin assignment (PLAZA 5.0)

Genes assigned to this bin (4):
- Zm00001eb379690
- LOC103627702 (E2F transcription factor-like E2FE)
- LOC103629955 (E2F transcription factor-like E2FE)
- LOC100381405 (uncharacterized LOC100381405)

Identifier: 13.1.2.3
Parent bin: Cell cycle organisation > cell cycle control > regulation
